Pathway: Cyanoamino acid metabolism - Immundisolibacter cernigliae
KEGG pathway gbi00460
Organism: Immundisolibacter cernigliae (Prokaryotes > Bacteria > other Gammaproteobacteria > Immundisolibacter)
Projected from a reference pathway through KEGG orthologs, so not all of it need apply to this organism.
Class: Metabolism > Metabolism of other amino acids

## Reactions
3-Cyano-L-alanine => gamma-Glutamyl-beta-cyanoalanine. 3-Cyano-L-alanine + L-Glutamate <=> gamma-Glutamyl-beta-cyanoalanine + H2O (R03970, EC 2.3.2.2). Catalysed by gamma-glutamyltranspeptidase / glutathione hydrolase: PG2T_09730.
3-Aminopropiononitrile => gamma-Glutamyl-beta-aminopropiononitrile. 3-Aminopropiononitrile + L-Glutamate <=> gamma-Glutamyl-beta-aminopropiononitrile + H2O (R03971, EC 2.3.2.2). Catalysed by gamma-glutamyltranspeptidase / glutathione hydrolase: PG2T_09730.
Glycine <=> L-Serine. 5,10-Methylenetetrahydrofolate + Glycine + H2O <=> Tetrahydrofolate + L-Serine (R00945, EC 2.1.2.1). Catalysed by glycine hydroxymethyltransferase: glyA (PG2T_09895).
